Sphingomonas panacis DCY99

Carbohydrate-active enzymes of this genome, by CAZy family (locus or protein name [GenBank protein]).
Taxonomy ID: 1560345
Lineage: cellular organisms; Bacteria; Pseudomonadati; Pseudomonadota; Alphaproteobacteria; Sphingomonadales; Sphingomonadaceae; Sphingomonas
Glycoside Hydrolases (GH) in 100 proteins; GlycosylTransferases (GT) in 60 proteins; Polysaccharide Lyases (PL) in 4 proteins; Carbohydrate Esterases (CE) in 8 proteins; Carbohydrate-Binding Modules (CBM) in 19 proteins

GH1 (2): AWL63_04470 [AOH83337.1]; AWL63_14815 [AOH85036.1]
GH2 (4): AWL63_20695 [AOH86015.1]; AWL63_14860 [AOH85044.1]; AWL63_04420 [AOH83327.1]; AWL63_22505 [AOH86316.1]
GH2+CBMnc (2): AWL63_14485 [AOH84982.1]; AWL63_15065 [AOH85078.1]
GH3 (9): AWL63_09430 [AOH84155.1]; AWL63_12255 [AOH84626.1]; AWL63_00185 [AOH86377.1]; AWL63_16030 (fragment) [AOH85240.1]; AWL63_08050 [AOH83924.1]; AWL63_00045 [AOH82614.1]; AWL63_15995 [AOH86857.1]; AWL63_13090 [AOH84763.1]; AWL63_11665 [AOH86717.1]
GH8 (2): AWL63_16300 [AOH86864.1]; AWL63_12905 [AOH84731.1]
GH13 (2): AWL63_04370 [AOH83318.1]; AWL63_13015 [AOH84751.1]
GH15 (1): AWL63_08430 [AOH83990.1]
GH16 (1): AWL63_09760 [AOH84213.1]
GH18+CE4+GT2 (1): AWL63_12695 [AOH84695.1]
GH19 (1): AWL63_07985 [AOH83912.1]
GH20 (1): AWL63_21995 [AOH86234.1]
GH23 (4): AWL63_10755 [AOH84371.1]; AWL63_24120 [AOH87320.1]; AWL63_13600 [AOH84845.1]; AWL63_16625 [AOH85325.1]
GH24 (2): AWL63_06150 [AOH83616.1]; AWL63_18985 [AOH85715.1]
GH25 (1): AWL63_20815 [AOH86038.1]
GH27 (1): AWL63_05190 [AOH83452.1]
GH27+CBM51 (2): AWL63_00260 [AOH82646.1]; AWL63_16455 [AOH85298.1]
GH28 (2): AWL63_10175 [AOH84281.1]; AWL63_12890 [AOH86754.1]
GH29 (1): AWL63_04475 [AOH86515.1]
GH31 (5): AWL63_04465 [AOH83336.1]; AWL63_05875 [AOH83568.1]; AWL63_03205 [AOH83128.1]; AWL63_00305 [AOH82655.1]; AWL63_22490 [AOH86314.1]
GH32 (2): AWL63_14395 [AOH86813.1]; AWL63_14405 [AOH84967.1]
GH35 (1): AWL63_12885 [AOH84728.1]
GH36 (1): AWL63_00275 [AOH82649.1]
GH37 (1): AWL63_02815 [AOH86464.1]
GH39 (1): AWL63_14955 [AOH85060.1]
GH39+CBM35+CBM35+CBM35 (1): AWL63_03195 [AOH83126.1]
GH42 (2): AWL63_00310 [AOH82656.1]; AWL63_22175 [AOH86261.1]
GH43 (4): AWL63_09940 [AOH86668.1]; AWL63_14535 [AOH86816.1]; AWL63_05185 [AOH83451.1]; AWL63_05180 [AOH83450.1]
GH43+CBM32 (1): AWL63_14505 [AOH86815.1]
GH43+CBM6 (1): AWL63_05880 [AOH86559.1]
GH43+CBM91 (4): AWL63_16395 [AOH85291.1]; AWL63_09465 [AOH84161.1]; AWL63_10185 (fragment) [AOH86677.1]; AWL63_09460 [AOH84160.1]
GH43+CBMnc (1): AWL63_16440 [AOH85296.1]
GH51 (3): AWL63_16410 [AOH86871.1]; AWL63_05175 [AOH86540.1]; AWL63_09455 [AOH84159.1]
GH53 (1): AWL63_12880 [AOH86753.1]
GH55 (3): AWL63_16415 [AOH86872.1]; AWL63_07550 [AOH83842.1]; AWL63_07540 [AOH83841.1]
GH67 (1): AWL63_08045 [AOH83923.1]
GH68 (1): AWL63_03220 [AOH83131.1]
GH77 (1): AWL63_12915 [AOH84733.1]
GH89 (1): AWL63_04455 [AOH83334.1]
GH92 (1): AWL63_05550 [AOH83511.1]
GH95 (1): AWL63_17730 [AOH85502.1]
GH97 (1): AWL63_09945 [AOH84247.1]
GH102 (1): AWL63_12640 [AOH86745.1]
GH103 (1): AWL63_15125 [AOH85088.1]
GH105 (1): AWL63_12875 [AOH84727.1]
GH106 (1): AWL63_03875 [AOH83238.1]
GH115 (1): AWL63_14375 [AOH86811.1]
GH120 (1): AWL63_09950 [AOH86669.1]
GH130 (3): AWL63_14575 [AOH86817.1]; AWL63_09285 [AOH84130.1]; AWL63_20750 [AOH86025.1]
GH141 (2): AWL63_03115 [AOH83112.1]; AWL63_10050 (fragment) [AOH84263.1]
GH142 (1): AWL63_05200 [AOH86542.1]
GH146 (2): AWL63_05870 [AOH83567.1]; AWL63_00020 [AOH82609.1]
GH171 (1): AWL63_16900 [AOH85371.1]
GHnc (3): AWL63_19215 [AOH85759.1]; AWL63_22755 [AOH86354.1]; AWL63_10190 [AOH84283.1]
GT1 (1): AWL63_01375 [AOH86415.1]
GT2 (13): AWL63_09775 [AOH84216.1]; AWL63_21300 [AOH86117.1]; AWL63_10935 [AOH84405.1]; AWL63_16735 [AOH85344.1]; AWL63_10875 [AOH84394.1]; AWL63_11400 [AOH84484.1]; AWL63_17235 [AOH85423.1]; AWL63_21450 [AOH86142.1]; AWL63_07200 [AOH83787.1]; AWL63_09840 [AOH86666.1]; AWL63_16315 [AOH86865.1]; AWL63_20685 [AOH86013.1]; AWL63_01245 [AOH82807.1]
GT2+GTnc (1): AWL63_10885 [AOH84396.1]
GT4 (24): AWL63_09780 [AOH84217.1]; AWL63_17130 [AOH85407.1]; AWL63_07205 [AOH83788.1]; AWL63_20740 [AOH86023.1]; AWL63_08880 [AOH84066.1]; AWL63_16955 [AOH85380.1]; AWL63_04365 [AOH83317.1]; AWL63_22125 [AOH87015.1]; AWL63_03035 [AOH83099.1]; AWL63_09765 [AOH84214.1]; AWL63_07165 [AOH83781.1]; AWL63_07170 [AOH83782.1]; AWL63_21905 [AOH86217.1]; AWL63_09755 [AOH84212.1]; AWL63_06960 [AOH83747.1]; AWL63_09280 [AOH84129.1]; AWL63_10070 [AOH84267.1]; AWL63_09290 [AOH84131.1]; AWL63_08775 [AOH84048.1]; AWL63_07870 [AOH83892.1]; AWL63_10055 (fragment) [AOH84264.1]; AWL63_22760 [AOH86355.1]; AWL63_10925 [AOH84403.1]; AWL63_10035 [AOH84260.1]
GT5 (1): AWL63_08120 [AOH83937.1]
GT20 (1): AWL63_08435 [AOH83991.1]
GT21 (1): AWL63_21290 [AOH86115.1]
GT26 (1): AWL63_08865 [AOH86645.1]
GT28 (1): AWL63_11855 [AOH86721.1]
GT35 (1): AWL63_08105 [AOH83934.1]
GT39 (1): AWL63_17225 [AOH85422.1]
GT41 (1): AWL63_16450 [AOH86873.1]
GT51 (5): AWL63_05070 [AOH86537.1]; AWL63_03930 [AOH83247.1]; AWL63_04850 [AOH86529.1]; AWL63_11220 [AOH84453.1]; AWL63_17670 [AOH86910.1]
GT107 (1): AWL63_00680 [AOH82714.1]
GT119 (2): AWL63_15320 [AOH85124.1]; AWL63_11850 [AOH86722.1]
GT121 (1): AWL63_21900 [AOH86216.1]
GT140 (1): AWL63_10940 (fragment) [AOH84406.1]
GTnc (1): AWL63_21880 [AOH86212.1]
PL10 (1): AWL63_12930 [AOH84735.1]
PL11 (1): AWL63_00375 [AOH86384.1]
PL22 (1): AWL63_14790 [AOH85032.1]
PL26 (1): AWL63_00385 (fragment) [AOH86385.1]
CE4 (1): AWL63_07765 [AOH86616.1]
CE8 (1): AWL63_15085 [AOH85082.1]
CE9 (1): AWL63_04440 [AOH83331.1]
CE12 (3): AWL63_12895 [AOH84729.1]; AWL63_05955 [AOH83581.1]; AWL63_10045 (fragment) [AOH84262.1]
CE20 (1): AWL63_09425 [AOH84154.1]
CBM2 (1): AWL63_18620 [AOH85652.1]
CBM48+GH13 (4): AWL63_13005 [AOH84749.1]; AWL63_08130 [AOH83939.1]; AWL63_08110 [AOH83935.1]; AWL63_13010 [AOH84750.1]
CBM50 (1): AWL63_08510 [AOH84004.1]
CBM50+CBM50 (1): AWL63_12420 [AOH84656.1]